L-isoleucine biosynthesis in Mangrovihabitans endophyticus

Class: Amino-acid biosynthesis. Proteins placed by automatic annotation (unreviewed entries).

Sub-pathway: 2-oxobutanoate from pyruvate
Step 1 of 3: (R)-citramalate synthase (EC 2.3.3.21). Genes: leuA (GCM10012284_52220, A0A8J3C2Y6)
  pyruvate + acetyl-CoA + H2O = (3R)-citramalate + CoA + H(+) [RHEA:19045]

Sub-pathway: L-isoleucine from 2-oxobutanoate
Step 1 of 4: acetolactate synthase (EC 2.2.1.6). Genes: ilvB (GCM10012284_52310, A0A8J3FQP4), ilvH (GCM10012284_52300, A0A8J3FS02)
  2 pyruvate + H(+) = (2S)-2-acetolactate + CO2 [RHEA:25249]
Step 2 of 4: ketol-acid reductoisomerase (NADP(+)) (EC 1.1.1.86); ketol-acid reductoisomerase [NAD(P)(+)] (EC 1.1.1.383). Genes: ilvC (GCM10012284_52290, A0A8J3FQY4)
  (2R)-2,3-dihydroxy-3-methylbutanoate + NADP(+) = (2S)-2-acetolactate + NADPH + H(+) [RHEA:22068]
  (2R,3R)-2,3-dihydroxy-3-methylpentanoate + NADP(+) = (S)-2-ethyl-2-hydroxy-3-oxobutanoate + NADPH + H(+) [RHEA:13493]
Step 3 of 4: dihydroxy-acid dehydratase (EC 4.2.1.9). Genes: ilvD (GCM10012284_36270, A0A8J3C0R4)
  (2R)-2,3-dihydroxy-3-methylbutanoate = 3-methyl-2-oxobutanoate + H2O [RHEA:24809]
  (2R,3R)-2,3-dihydroxy-3-methylpentanoate = (S)-3-methyl-2-oxopentanoate + H2O [RHEA:27694]
Step 4 of 4: branched-chain-amino-acid transaminase (EC 2.6.1.42). Genes: GCM10012284_52240 (A0A8J3C569)
  L-valine + 2-oxoglutarate = 3-methyl-2-oxobutanoate + L-glutamate [RHEA:24813]
  L-leucine + 2-oxoglutarate = 4-methyl-2-oxopentanoate + L-glutamate [RHEA:18321]
  L-isoleucine + 2-oxoglutarate = (S)-3-methyl-2-oxopentanoate + L-glutamate [RHEA:24801]
